A KEGG organism pathway
Organism: Uruburuella suis (Prokaryotes > Bacteria > Betaproteobacteria > Uruburuella)
Projected from a reference pathway through KEGG orthologs, so not all of it need apply to this organism.

## Reactions
- D-Glucose 1-phosphate => dTDP-glucose. dTTP + D-Glucose 1-phosphate <=> Diphosphate + dTDP-glucose (R02328, EC 2.7.7.24). Catalysed by glucose-1-phosphate thymidylyltransferase: rfbA (LVJ78_03100).
- dTDP-glucose => dTDP-4-oxo-6-deoxy-D-glucose. dTDP-glucose <=> dTDP-4-oxo-6-deoxy-D-glucose + H2O (R06513, EC 4.2.1.46). Catalysed by dTDP-glucose 4,6-dehydratase: rffG (LVJ78_03105).

Name of this pathway: Acarbose and validamycin biosynthesis - Uruburuella suis
KEGG pathway usu00525
Class: Metabolism > Biosynthesis of other secondary metabolites
